Organism: Cohnella xylanilytica. Proteins placed by automatic annotation (unreviewed entries).

Sub-pathway: CO(2) and NH(3) from urea (urease route)
Step 1 of 1: urease (EC 3.5.1.5). Genes: ureA (H7B90_23105, A0A841U0G9)
  urea + 2 H2O + H(+) = hydrogencarbonate + 2 NH4(+) [RHEA:20557]

Pathway: urea degradation (nitrogen metabolism) in Cohnella xylanilytica.
